Organism: Triticum dicoccoides
Source: MapMan bin assignment (PLAZA 5.0)

Subgroup 1 (4):
LOC119269081, LOC119277071, TRIDC5AG066680, TRIDC5BG071640

Subgroup 2 (9):
- LOC119308583 (triacylglycerol lipase 1-like)
- LOC119338318 (triacylglycerol lipase 2-like)
- LOC119340640 (triacylglycerol lipase 2-like)
- LOC119359431 (triacylglycerol lipase 2-like)
- LOC119367781 (triacylglycerol lipase 2-like)
- TRIDC5AG026340
- TRIDC7AG033590
- TRIDC7AG054280
- TRIDC7BG024790

Subgroup 3 (10):
- TRIDC3BG014570
- LOC119356759 (triacylglycerol lipase OBL1-like)
- LOC119365988 (triacylglycerol lipase OBL1-like)
- LOC119332774 (triacylglycerol lipase OBL1-like)
- TRIDC6BG058150
- TRIDC7BG011180
- LOC119367788 (triacylglycerol lipase OBL1-like)
- TRIDC6AG049670
- TRIDC7BG011190
- TRIDC1BG017880

Subgroup 4 (2):
TRIDC2BG057290 TRIDC2AG054550

MapMan bin: Lipid metabolism > lipid degradation > triacylglycerol lipase activities > diacyl-/triacylglycerol lipase activities
Identifier: 5.7.1.2
Parent bin: Lipid metabolism > lipid degradation > triacylglycerol lipase activities
Child terms with annotated genes: Lipid metabolism > lipid degradation > triacylglycerol lipase activities > diacyl-/triacylglycerol lipase activities > lipase (Patatin/SDP) (4); Lipid metabolism > lipid degradation > triacylglycerol lipase activities > diacyl-/triacylglycerol lipase activities > lipase (LIP) (9); Lipid metabolism > lipid degradation > triacylglycerol lipase activities > diacyl-/triacylglycerol lipase activities > lipase (OBL) (10); Lipid metabolism > lipid degradation > triacylglycerol lipase activities > diacyl-/triacylglycerol lipase activities > lipase (ATGL) (2)
